L-threonine biosynthesis in Acinetobacter indicus CIP 110367

Class: Amino-acid biosynthesis. Proteins placed by automatic annotation (unreviewed entries).

Sub-pathway: L-threonine from L-aspartate
Step 1 of 5: aspartate kinase (EC 2.7.2.4). Genes: P253_00463 (V2ULY3)
  L-aspartate + ATP = 4-phospho-L-aspartate + ADP [RHEA:23776]
Step 2 of 5: aspartate-semialdehyde dehydrogenase (EC 1.2.1.11). Genes: asd (P253_02302, V2VI50)
  L-aspartate 4-semialdehyde + phosphate + NADP(+) = 4-phospho-L-aspartate + NADPH + H(+) [RHEA:24284]
Step 3 of 5: homoserine dehydrogenase (EC 1.1.1.3). Genes: P253_02513 (V2VIR0)
  L-homoserine + NAD(+) = L-aspartate 4-semialdehyde + NADH + H(+) [RHEA:15757]
Step 4 of 5: homoserine kinase (EC 2.7.1.39). Genes: thrB (P253_01885, V2UH82)
  L-homoserine + ATP = O-phospho-L-homoserine + ADP + H(+) [RHEA:13985]
Step 5 of 5: threonine synthase (EC 4.2.3.1). Genes: P253_02514 (V2UFE1)
  O-phospho-L-homoserine + H2O = L-threonine + phosphate [RHEA:10840]
